Archaeosine-tRNA biosynthesis in Methanobacterium subterraneum

Class: tRNA modification. Proteins placed by automatic annotation (unreviewed entries).

Member: tRNA-guanine(15) transglycosylase (EC 2.4.2.48). Genes: tgtA (BK009_03940, A0A2H4VP81)
  guanosine(15) in tRNA + 7-cyano-7-carbaguanine = 7-cyano-7-carbaguanosine(15) in tRNA + guanine [RHEA:43164]
